# Novobiocin biosynthesis - Corynebacterium choanae
KEGG pathway ccho00401
Organism: Corynebacterium choanae (Prokaryotes > Bacteria > Actinomycetota > Corynebacterium)
Projected from a reference pathway through KEGG orthologs, so not all of it need apply to this organism.
Class: Metabolism > Biosynthesis of other secondary metabolites

[Reactions]
* L-Tyrosine <=> 3-(4-Hydroxyphenyl)pyruvate. L-Tyrosine + 2-Oxoglutarate <=> 3-(4-Hydroxyphenyl)pyruvate + L-Glutamate (R00734, EC 2.6.1.9). Catalysed by histidinol-phosphate aminotransferase: hisC (CCHOA_02905), cobD (CCHOA_08105), pat (CCHOA_11270).
* Prephenate => 3-(4-Hydroxyphenyl)pyruvate. Prephenate + NAD+ <=> 3-(4-Hydroxyphenyl)pyruvate + CO2 + NADH + H+ (R01728, EC 1.3.1.12). Catalysed by prephenate dehydrogenase: CCHOA_11245.
